# Valine, leucine and isoleucine degradation - Syntrophomonas wolfei
KEGG pathway swo00280
Organism: Syntrophomonas wolfei (Prokaryotes > Bacteria > Clostridia > Syntrophomonas)
Genes are placed on KEGG's reference pathway by orthology. The organism may not use every step.
Class: Metabolism > Amino acid metabolism

Reactions
* L-Leucine <=> 4-Methyl-2-oxopentanoate. L-Leucine + 2-Oxoglutarate <=> 4-Methyl-2-oxopentanoate + L-Glutamate (R01090, EC 2.6.1.42). Catalysed by branched-chain amino acid aminotransferase: Swol_2148.
* Enzyme N6-(dihydrolipoyl)lysine => Enzyme N6-(lipoyl)lysine. Enzyme N6-(dihydrolipoyl)lysine + NAD+ <=> Enzyme N6-(lipoyl)lysine + NADH + H+ (R07618, EC 1.8.1.4). Catalysed by dihydrolipoyl dehydrogenase: Swol_1978.
* Acetyl-CoA <=> Acetoacetyl-CoA. 2 Acetyl-CoA <=> CoA + Acetoacetyl-CoA (R00238, EC 2.3.1.9). Catalysed by acetyl-CoA C-acetyltransferase: Swol_0308, Swol_0675, Swol_0789, Swol_1486, Swol_1934, Swol_2051.
* L-Valine <=> 3-Methyl-2-oxobutanoic acid. L-Valine + 2-Oxoglutarate <=> 3-Methyl-2-oxobutanoic acid + L-Glutamate (R01214, EC 2.6.1.42). Catalysed by branched-chain amino acid aminotransferase: Swol_2148.
* L-Isoleucine <=> (S)-3-Methyl-2-oxopentanoic acid. L-Isoleucine + 2-Oxoglutarate <=> (S)-3-Methyl-2-oxopentanoic acid + L-Glutamate (R02199, EC 2.6.1.42). Catalysed by branched-chain amino acid aminotransferase: Swol_2148.
